AGORA2 Lachnospiraceae nov ERR1022398, a genome-scale metabolic model of Lachnospiraceae nov ERR1022398: subsystems with one or two reactions
Reactions are grouped by the subsystem they have in other AGORA2 strains.

Aminobenzoate degradation
1. 4-Nitrophenyl phosphate phosphohydrolase, EC 3.1.3.1, 3.1.3.2, 3.1.3.41
   4-nitrophenyl phosphate(2-) + Water -> proton + hydrogenphosphate + 4-Hydroxynitrobenzene, p-Nitrophenol  (cytoplasm)
   Genes: ERR1022398.contigs.RAST.CDS.2665

Methane metabolism
1. 6-phospho-3-hexuloisomerase, EC 5.3.1.27
   D-arabino-6-Phospho-hex-3-ulose <-> D-Fructose 6-phosphate  (cytoplasm)
   Genes: ERR1022398.contigs.RAST.CDS.2501

Pentose and glucuronate interconversions
1. arabinose-5-phosphate isomerase, EC 5.3.1.13
   D-ribulose 5-phosphate(2-) <-> D-Arabinose 5-phosphate  (cytoplasm)
   Genes: ERR1022398.contigs.RAST.CDS.2396

Butanoate metabolism
1. acyl-CoA dehydrogenase (butanoyl-CoA), EC 1.3.8.1
   crotonoyl-CoA(4-) + proton + Nicotinamide adenine dinucleotide - reduced <-> Butanoyl-CoA + Nicotinamide adenine dinucleotide  (cytoplasm)
   Genes: ERR1022398.contigs.RAST.CDS.3337 or ERR1022398.contigs.RAST.CDS.340
2. acetoacetyl-CoA reductase reversible
   Acetoacetyl-CoA + proton + Nicotinamide adenine dinucleotide phosphate - reduced -> (S)-3-hydroxybutanoyl-CoA(4-) + Nicotinamide adenine dinucleotide phosphate  (cytoplasm)
   Genes: ERR1022398.contigs.RAST.CDS.339

Beta-alanine metabolism
1. Aspartate 1-Decarboxylase, EC 4.1.1.11, 4.1.1.15
   L-aspartate + proton -> beta-alanine + Carbon dioxide  (cytoplasm)
   Genes: ERR1022398.contigs.RAST.CDS.840

Biotin metabolism
1. biotin-carboxyl-carrier-protein:carbon-dioxide ligase (ADP-forming)
   Holocarboxylase (biotin covalent bound to Lys residue of apoC) + ATP + Bicarbonate -> ADP + Carboxybiotin-carboxyl-carrier protein + proton + hydrogenphosphate  (cytoplasm)
   Genes: ERR1022398.contigs.RAST.CDS.620 and ERR1022398.contigs.RAST.CDS.2777 and unknown gene and ERR1022398.contigs.RAST.CDS.2779
2. Biotin synthase, EC 2.8.1.6
   S-Adenosyl-L-methionine + Dethiobiotin + Sulfur -> Biotin + 5-Deoxyadenosine + proton + L-methionine  (cytoplasm)
   Genes: ERR1022398.contigs.RAST.CDS.2123

Benzoate degradation
1. 4-carboxymuconolactone decarboxylase, EC 4.1.1.44
   2-Carboxy-2,5-dihydro-5-oxofuran-2-acetate + proton -> 5-Oxo-4,5-dihydrofuran-2-acetate + Carbon dioxide  (cytoplasm)
   Genes: ERR1022398.contigs.RAST.CDS.1127

Nucleotide sugar metabolism
1. Glucose-1-Phosphate Thymidylyltransferase, EC 2.7.7.24
   dTTP + D-Glucose 1-phosphate + proton -> dTDP-glucose(2-) + Diphosphate  (cytoplasm)
   Genes: ERR1022398.contigs.RAST.CDS.2647 or ERR1022398.contigs.RAST.CDS.1469
2. DTDPglucose 4, 6-Dehydratase, EC 4.2.1.46
   dTDP-glucose(2-) -> dTDP-4-dehydro-6-deoxy-alpha-D-glucose(2-) + Water  (cytoplasm)
   Genes: ERR1022398.contigs.RAST.CDS.2646

tRNA Charging
1. glutamyl-tRNA reductase, EC 1.2.1.70
   L-Glutamyl-tRNA(Glu) + proton + Nicotinamide adenine dinucleotide phosphate - reduced -> L-Glutamate 1-semialdehyde + Nicotinamide adenine dinucleotide phosphate + tRNA (Glu)  (cytoplasm)
   Genes: ERR1022398.contigs.RAST.CDS.594
2. Glutamyl-tRNA synthetase, EC 6.1.1.17
   ATP + L-glutamate + tRNA (Glu) -> AMP + L-Glutamyl-tRNA(Glu) + Diphosphate  (cytoplasm)
   Genes: ERR1022398.contigs.RAST.CDS.1900

Tetrahydrobiopterin metabolism
1. GTP Cyclohydrolase I, EC 3.5.4.16
   GTP + Water -> 7,8-dihydroneopterin 3-triphosphate(4-) + Formate + proton  (cytoplasm)
   Genes: ERR1022398.contigs.RAST.CDS.1460

Miscellaneous
1. Carboxylic Acid Dissociation, EC 4.2.1.1
   Carbon dioxide + Water <-> proton + Bicarbonate  (cytoplasm)

Squalene and cholesterol synthesis
1. Isopentenyl-Diphosphate D-Isomerase, EC 5.3.3.2
   Isopentenyl diphosphate <-> Dimethylallyl diphosphate  (cytoplasm)
   Genes: ERR1022398.contigs.RAST.CDS.1879

Oxidative phosphorylation
1. Inorganic Diphosphatase, EC 3.6.1.1
   Water + Diphosphate -> proton + 2 hydrogenphosphate  (cytoplasm)
   Genes: ERR1022398.contigs.RAST.CDS.1673

Selenoamino acid metabolism
1. Selenophosphate Synthase, EC 2.7.9.3
   ATP + Water + Selenide -> AMP + hydrogenphosphate + Selenophosphate  (cytoplasm)
   Genes: ERR1022398.contigs.RAST.CDS.2191

Lipopolysaccharide biosynthesis
1. dTDP-4-dehydrorhamnose reductase, reversible, EC 1.1.1.133
   dTDP-4-dehydro-6-deoxy-L-mannose(2-) + proton + Nicotinamide adenine dinucleotide phosphate - reduced <-> dTDP-L-rhamnose + Nicotinamide adenine dinucleotide phosphate  (cytoplasm)
   Genes: ERR1022398.contigs.RAST.CDS.2645

ROS detoxification
1. hydrogen peroxide reductase (thioredoxin), EC 1.11.1.7
   Hydrogen peroxide + Reduced thioredoxin -> 2 Water + Oxidized thioredoxin  (cytoplasm)
   Genes: ERR1022398.contigs.RAST.CDS.794 or ERR1022398.contigs.RAST.CDS.164 or ERR1022398.contigs.RAST.CDS.18 or ERR1022398.contigs.RAST.CDS.2615